Organism: Bicyclus anynana. Proteins placed by automatic annotation (unreviewed entries).

Sub-pathway: (R)-mevalonate from acetyl-CoA
Step 2 of 3: hydroxymethylglutaryl-CoA synthase (EC 2.3.3.10). Genes: LOC112046738 (A0A6J1N8A6)
  acetoacetyl-CoA + acetyl-CoA + H2O = (3S)-3-hydroxy-3-methylglutaryl-CoA + CoA + H(+) [RHEA:10188]
Step 3 of 3: hydroxymethylglutaryl-CoA reductase (NADPH) (EC 1.1.1.34). Genes: LOC112053778 (A0A6J1NQJ6)
  (R)-mevalonate + 2 NADP(+) + CoA = (3S)-3-hydroxy-3-methylglutaryl-CoA + 2 NADPH + 2 H(+) [RHEA:15989]

Pathway: (R)-mevalonate biosynthesis (metabolic intermediate biosynthesis) in Bicyclus anynana.
